# Chromatin organisation > histone chaperone activities > CAF1 histone chaperone complex

Organism: Chenopodium quinoa
Source: MapMan bin assignment (MapMan store resource 546)

Chromatin organisation > histone chaperone activities > CAF1 histone chaperone complex > component CAF1a/FAS1 (2):
aur62000270-ra, aur62006618-ra

Chromatin organisation > histone chaperone activities > CAF1 histone chaperone complex > component CAF1b/FAS2 (3):
aur62017910-ra aur62003599-ra aur62043710-ra

Chromatin organisation > histone chaperone activities > CAF1 histone chaperone complex > component CAF1c/MSI (8):
aur62009045-ra, aur62009821-ra, aur62010041-ra, aur62013033-ra, aur62020617-ra, aur62029071-ra, aur62033965-ra, aur62038133-ra

Identifier: 12.2.1
Parent bin: Chromatin organisation > histone chaperone activities
Child terms with annotated genes: Chromatin organisation > histone chaperone activities > CAF1 histone chaperone complex > component CAF1a/FAS1 (2); Chromatin organisation > histone chaperone activities > CAF1 histone chaperone complex > component CAF1b/FAS2 (3); Chromatin organisation > histone chaperone activities > CAF1 histone chaperone complex > component CAF1c/MSI (8)
